L-lysine biosynthesis via DAP pathway in Brevibacterium casei

Class: Amino-acid biosynthesis. Proteins placed by automatic annotation (unreviewed entries).

Sub-pathway: (S)-tetrahydrodipicolinate from L-aspartate
Step 1 of 4: aspartate kinase (EC 2.7.2.4). Genes: I6H47_07305 (A0A7T4A1W9)
  L-aspartate + ATP = 4-phospho-L-aspartate + ADP [RHEA:23776]
Step 2 of 4: aspartate-semialdehyde dehydrogenase (EC 1.2.1.11). Genes: asd (I6H47_07310, A0A7T4A1S3)
  L-aspartate 4-semialdehyde + phosphate + NADP(+) = 4-phospho-L-aspartate + NADPH + H(+) [RHEA:24284]
Step 3 of 4: 4-hydroxy-tetrahydrodipicolinate synthase (EC 4.3.3.7). Genes: dapA (I6H47_14545, A0A7T3ZYD8)
  L-aspartate 4-semialdehyde + pyruvate = (2S,4S)-4-hydroxy-2,3,4,5-tetrahydrodipicolinate + H2O + H(+) [RHEA:34171]
Step 4 of 4: 4-hydroxy-tetrahydrodipicolinate reductase (EC 1.17.1.8). Genes: dapB (I6H47_14580, A0A7T4DHZ3)
  (S)-2,3,4,5-tetrahydrodipicolinate + NAD(+) + H2O = (2S,4S)-4-hydroxy-2,3,4,5-tetrahydrodipicolinate + NADH + H(+) [RHEA:35323]
  (S)-2,3,4,5-tetrahydrodipicolinate + NADP(+) + H2O = (2S,4S)-4-hydroxy-2,3,4,5-tetrahydrodipicolinate + NADPH + H(+) [RHEA:35331]

Sub-pathway: LL-2,6-diaminopimelate from (S)-tetrahydrodipicolinate (succinylase route)
Step 1 of 3: 2,3,4,5-tetrahydropyridine-2,6-dicarboxylate N-succinyltransferase (EC 2.3.1.117). Genes: dapD (I6H47_10815, A0A7T3ZX66)
  (S)-2,3,4,5-tetrahydrodipicolinate + succinyl-CoA + H2O = (S)-2-succinylamino-6-oxoheptanedioate + CoA [RHEA:17325]

Sub-pathway: DL-2,6-diaminopimelate from LL-2,6-diaminopimelate
Step 1 of 1: diaminopimelate epimerase (EC 5.1.1.7). Genes: dapF (I6H47_14450, A0A161RUS5)
  (2S,6S)-2,6-diaminopimelate = meso-2,6-diaminopimelate [RHEA:15393]

Sub-pathway: L-lysine from DL-2,6-diaminopimelate
Step 1 of 1: diaminopimelate decarboxylase (EC 4.1.1.20). Genes: lysA (I6H47_11080, A0A7T3ZX95)
  meso-2,6-diaminopimelate + H(+) = L-lysine + CO2 [RHEA:15101]
